A KEGG organism pathway
Organism: Geomonas oryzisoli (Prokaryotes > Bacteria > Thermodesulfobacteriota > Geomonas)
The steps and any description are KEGG's general ones. This genome's genes are matched to them by orthology.
Only part of this genome's gene assignments is listed here.

Reactions
- 2-Hydroxymuconate <=> gamma-Oxalocrotonate (R03966, EC 5.3.2.6). Catalysed by 4-oxalocrotonate tautomerase: KP004_09185, KP004_10115.
- 3-Oxoadipyl-CoA => Succinyl-CoA + Acetyl-CoA. Succinyl-CoA + Acetyl-CoA <=> CoA + 3-Oxoadipyl-CoA (R00829, EC 2.3.1.16). Catalysed by acetyl-CoA acyltransferase: KP004_09625.
- 2-Carboxy-2,5-dihydro-5-oxofuran-2-acetate <=> 2-Oxo-2,3-dihydrofuran-5-acetate. 2-Carboxy-2,5-dihydro-5-oxofuran-2-acetate <=> 2-Oxo-2,3-dihydrofuran-5-acetate + CO2 (R03470, EC 4.1.1.44). Catalysed by 4-carboxymuconolactone decarboxylase: KP004_01145.
- 3-Hydroxypimeloyl-CoA => 3-Oxopimeloyl-CoA. 3-Hydroxypimeloyl-CoA + NAD+ <=> 3-Oxopimeloyl-CoA + NADH + H+ (R05305, EC 1.1.1.35). Catalysed by 3-hydroxyacyl-CoA dehydrogenase: KP004_09620.
- 3-Oxopimeloyl-CoA => Glutaryl-CoA. 3-Oxopimeloyl-CoA + CoA <=> Glutaryl-CoA + Acetyl-CoA (R05586, EC 2.3.1.16). Catalysed by acetyl-CoA acyltransferase: KP004_09625.
- (S)-3-Hydroxybutanoyl-CoA => Acetoacetyl-CoA. (S)-3-Hydroxybutanoyl-CoA + NADP+ <=> Acetoacetyl-CoA + NADPH + H+ (R01976, EC 1.1.1.157). Catalysed by 3-hydroxybutyryl-CoA dehydrogenase: KP004_12950.
- Acetoacetyl-CoA => Acetyl-CoA. 2 Acetyl-CoA <=> CoA + Acetoacetyl-CoA (R00238, EC 2.3.1.16, 2.3.1.9). Catalysed by acetyl-CoA C-acetyltransferase: KP004_12955; acetyl-CoA acyltransferase: KP004_09625.
- Glutaconyl-1-CoA => Crotonoyl-CoA. Glutaconyl-1-CoA <=> Crotonoyl-CoA + CO2 (R03028, EC 1.3.8.6, 7.2.4.5). Catalysed by glutaconyl-CoA/methylmalonyl-CoA decarboxylase subunit gamma: KP004_00740.

This pathway is Benzoate degradation - Geomonas oryzisoli.
KEGG pathway ger00362
Class: Metabolism > Xenobiotics biodegradation and metabolism
